# Endocrine resistance - Nyctereutes procyonoides (raccoon dog)
KEGG pathway npo01522
Organism: Nyctereutes procyonoides (raccoon dog) (Eukaryotes > Animals > Mammals > Carnivora)
The steps and any description are KEGG's general ones. This genome's genes are matched to them by orthology.
Class: Human Diseases > Drug resistance: antineoplastic

Endocrine therapy is a key treatment strategy to control or eradicate hormone-responsive breast cancer. The most commonly used endocrine therapy agents are selective estrogen receptor modulators (SERMs, e.g. tamoxifen), estrogen synthesis inhibitors (e.g. aromatase inhibitors (AIs) such as anastrozole, letrozole, and exemestane), and selective estrogen receptor down-regulators (SERDs, e.g. fulvestrant). However, resistance to these agents has become a major clinical obstacle. Mechanisms of endocrine resistance include loss of ER-alpha expression, altered expression of coactivators or coregulators that play a critical role in ER-mediated gene transcription, ligand-independent growth factor signaling cascades that activate kinases and ER-phosphorylation, altered availability of active tamoxifen metabolites regulated by drug-metabolizing enzymes, such as CYP2D6, and deregulation of the cell cycle and apoptotic machinery.

Interactions and regulation (reference wiring, genes placed by orthology):
* Key: -> activation, -| inhibition, => induced expression, =| repressed expression, --- binding, -+- dissociation, ..> indirect effect, -/- lost interaction, ... state change.
* Endoxifen -| ESR1/ESR2
* Fulvestrant (JAN/USP/INN) -| ESR1/ESR2
* Estradiol-17beta -/- ESR1/ESR2
* ESR1/ESR2 --- NCOA3 group (NCOA3, MED1, CARM1, 129500407 [CARM1])
* Estradiol-17beta -> GPER1
* GPER1 -> GNAS/129497848 [GNAS]/129512833 [GNAS]
* GNAS/129497848 [GNAS]/129512833 [GNAS] -> SRC; ADCY2 group (ADCY2, ADCY3, ADCY4, ADCY5, ADCY6, ADCY7, ADCY8, ADCY9, 129515724 [ADCY1], 129516202 [ADCY1])
* SRC -> MMP2/MMP9
* MMP2/MMP9 -> HBEGF
* HBEGF -> HBEGF
* HBEGF -> EGFR
* EGFR -> SHC1 group (SHC1, SHC2, SHC3, SHC4); PIK3CD group (PIK3CD, PIK3CA, PIK3CB, PIK3R1, PIK3R3, PIK3R2)
* SHC1 group -> GRB2
* GRB2 -> SOS2/SOS1
* SOS2/SOS1 -> HRAS/KRAS/NRAS
* HRAS/KRAS/NRAS -> ARAF/BRAF/RAF1
* ARAF/BRAF/RAF1 -> MAP2K1/MAP2K2 (phosphorylation)
* MAP2K1/MAP2K2 -> MAPK1/MAPK3/129502349 [ERK] (phosphorylation)
* MAPK1/MAPK3/129502349 [ERK] -> JUN; FOS (phosphorylation)
* PIK3CD group -> AKT1 group (AKT1, AKT2, AKT3, 129514778 [AKT], 129517633 [AKT]) (indirect effect)
* AKT1 group -> MTOR (indirect effect)
* MTOR -> RPS6KB2/RPS6KB1
* RPS6KB2/RPS6KB1 -> NCOA3 group; ESR1/ESR2; FOS/JUN/SP1 (phosphorylation)
* NCOA3 group --- FOS/JUN/SP1
* ADCY2 group -> 3',5'-Cyclic AMP
* 3',5'-Cyclic AMP -> PRKACB/PRKACA
* PRKACB/PRKACA -| ARAF/BRAF/RAF1 (phosphorylation)
* PRKACB/PRKACA -> ESR1/ESR2; NCOA3 group; FOS/JUN/SP1; RPS6KB2/RPS6KB1 (phosphorylation)
* ESR1/ESR2 --- NCOR1
* IGF1 -> IGF1R
* IGF1R -> SHC1 group; PIK3CD group
* GPER1 --- PTK2; SRC
* PTK2 --- SRC
* PTK2 -> PIK3CD group
* Tamoxifen (INN) -> GPER1
* ERBB2 -> SHC1 group; PIK3CD group
* NCOA3 group --- SRC
* SRC -> ESR1/ESR2; NCOA3 group; FOS/JUN/SP1 (phosphorylation)
* MAPK11 group (MAPK11, MAPK12, MAPK13, MAPK14) -> ESR1/ESR2; NCOA3 group; FOS/JUN/SP1 (phosphorylation)
* JAG1 -> NOTCH1 group (NOTCH1, NOTCH2, NOTCH3, NOTCH4)
* 129495480 [BCL2]/129514527 [BCL2] -| BAX; BAD; BIK
* MAPK9/MAPK10/MAPK8 -> ESR1/ESR2; NCOA3 group; FOS/JUN/SP1 (phosphorylation)
* MDM2 -| TP53
* TP53 -> 129495075 [CDKN2A]; CDKN2C; CDKN1A; CDKN1B
* CDKN1A -| CDK4
* CDK4 -| RB1
* RB1 -| E2F1/E2F2/E2F3
* 129495075 [CDKN2A] -| CDK4
* CDKN1B -| CDK4
* CDKN2C -| CDK4
* CCND1 -> CDK4
* DLL3/DLL4/DLL1 -> NOTCH1 group

Genes:
* PIK3CD (129496789): phosphatidylinositol 4,5-bisphosphate 3-kinase catalytic subunit delta isoform isoform X1 [K00922; EC 2.7.1.153]
* PIK3CA (129498637): phosphatidylinositol 4,5-bisphosphate 3-kinase catalytic subunit alpha isoform [K00922; EC 2.7.1.153]
* PIK3CB (129507069): phosphatidylinositol 4,5-bisphosphate 3-kinase catalytic subunit beta isoform [K00922; EC 2.7.1.153]
* MMP2 (129513683): 72 kDa type IV collagenase [K01398; EC 3.4.24.24]
* MMP9 (129496726): matrix metalloproteinase-9 [K01403; EC 3.4.24.35]
* CDK4 (129511485): cyclin-dependent kinase 4 [K02089; EC 2.7.11.22]
* BAD (129503119): bcl2-associated agonist of cell death [K02158]
* BAX (129501028): apoptosis regulator BAX isoform X1 [K02159]
* 129495480: apoptosis regulator Bcl-2 isoform X1 [K02161]
* 129514527: apoptosis regulator Bcl-2 isoform X1 [K02161]
* NOTCH1 (129509494): Notch 1 [K02599]
* PIK3R1 (129513452): phosphatidylinositol 3-kinase regulatory subunit alpha isoform X1 [K02649]
* PIK3R3 (129520803): phosphatidylinositol 3-kinase regulatory subunit gamma isoform X1 [K02649]
* PIK3R2 (129522073): phosphatidylinositol 3-kinase regulatory subunit beta [K02649]
* HRAS (129494224): GTPase HRas isoform X1 [K02833]
* SOS2 (129496132): son of sevenless homolog 2 [K03099]
* SOS1 (129510881): son of sevenless homolog 1 isoform X1 [K03099]
* GPER1 (129519546): G-protein coupled estrogen receptor 1 [K04246]
* PRKACB (129519960): cAMP-dependent protein kinase catalytic subunit beta isoform X1 [K04345; EC 2.7.11.11]
* PRKACA (129521768): cAMP-dependent protein kinase catalytic subunit alpha isoform X1 [K04345; EC 2.7.11.11]
* EGFR (129494118): epidermal growth factor receptor isoform X1 [K04361; EC 2.7.10.1]
* GRB2 (129511906): growth factor receptor-bound protein 2 [K04364]
* BRAF (129515848): serine/threonine-protein kinase B-raf isoform X1 [K04365; EC 2.7.11.1]
* RAF1 (129522592): RAF proto-oncogene serine/threonine-protein kinase isoform X1 [K04366; EC 2.7.11.1]
* MAP2K1 (129506345): dual specificity mitogen-activated protein kinase kinase 1 [K04368; EC 2.7.12.2]
* MAP2K2 (129522322): dual specificity mitogen-activated protein kinase kinase 2 [K04369; EC 2.7.12.2]
* 129502349: mitogen-activated protein kinase 1/3 [K04371; EC 2.7.11.24]
* MAPK1 (129507918): mitogen-activated protein kinase 1 [K04371; EC 2.7.11.24]
* MAPK3 (129519082): mitogen-activated protein kinase 3 [K04371; EC 2.7.11.24]
* FOS (129496401): protein c-Fos [K04379]
* MAPK9 (129494670): mitogen-activated protein kinase 9 isoform X1 [K04440; EC 2.7.11.24]
* MAPK10 (129501796): mitogen-activated protein kinase 10 isoform X1 [K04440; EC 2.7.11.24]
* MAPK8 (129522825): mitogen-activated protein kinase 8 isoform X1 [K04440; EC 2.7.11.24]
* MAPK11 (129511619): mitogen-activated protein kinase 11 isoform X1 [K04441; EC 2.7.11.24]
* MAPK12 (129511620): mitogen-activated protein kinase 12 isoform X1 [K04441; EC 2.7.11.24]
* MAPK13 (129512956): mitogen-activated protein kinase 13 isoform X1 [K04441; EC 2.7.11.24]
* MAPK14 (129512957): mitogen-activated protein kinase 14 isoform X1 [K04441; EC 2.7.11.24]
* JUN (129497811): transcription factor Jun [K04448]
* TP53 (129497070): cellular tumor antigen p53 isoform X1 [K04451]
* AKT1 (129495892): RAC-alpha serine/threonine-protein kinase [K04456; EC 2.7.11.1]
* AKT2 (129499851): RAC-beta serine/threonine-protein kinase isoform X1 [K04456; EC 2.7.11.1]
* AKT3 (129508823): RAC-gamma serine/threonine-protein kinase [K04456; EC 2.7.11.1]
* 129514778: RAC serine/threonine-protein kinase [K04456; EC 2.7.11.1]
* 129517633: RAC serine/threonine-protein kinase [K04456; EC 2.7.11.1]
* CCND1 (129502968): G1/S-specific cyclin-D1 [K04503]
* GNAS (129497792): guanine nucleotide-binding protein G(s) subunit alpha isoforms XLas isoform X1 [K04632]
* 129497848: guanine nucleotide-binding protein G(s) subunit alpha [K04632]
* 129512833: guanine nucleotide-binding protein G(s) subunit alpha [K04632]
* NCOR1 (129496983): nuclear receptor corepressor 1 isoform X1 [K04650]
* SP1 (129517345): transcription factor Sp1 isoform X1 [K04684]
* RPS6KB2 (129501834): ribosomal protein S6 kinase beta-2 isoform X1 [K04688; EC 2.7.11.1]
* RPS6KB1 (129510988): ribosomal protein S6 kinase beta-1 isoform X1 [K04688; EC 2.7.11.1]
* ERBB2 (129505762): receptor tyrosine-protein kinase erbB-2 isoform X1 [K05083; EC 2.7.10.1]
* IGF1R (129510268): insulin-like growth factor 1 receptor [K05087; EC 2.7.10.1]
* IGF1 (129516962): insulin-like growth factor I isoform X1 [K05459]
* ABCB11 (129498922): bile salt export pump isoform X1 [K05664]
* SRC (129494438): proto-oncogene tyrosine-protein kinase Src [K05704; EC 2.7.10.2]
* PTK2 (129502645): focal adhesion kinase 1 isoform X1 [K05725; EC 2.7.10.2]
* 129500407: type I protein arginine methyltransferase [K05931; EC 2.1.1.319]
* CARM1 (129522205): type I protein arginine methyltransferase [K05931; EC 2.1.1.319]
* DLL3 (129500787): delta-like protein 3 [K06051]
* DLL4 (129504277): delta-like protein 4 [K06051]
* DLL1 (129513134): delta-like protein 1 [K06051]
* JAG1 (129523312): protein jagged-1 [K06052]
* SHC1 (129508769): SHC-transforming protein 1 isoform X1 [K06279]
* RB1 (129516428): retinoblastoma-associated protein isoform X1 [K06618]
* E2F3 (129507839): transcription factor E2F3 isoform X1 [K06620]
* 129495075: cyclin-dependent kinase inhibitor 2A-like isoform X1 [K06621]
* CDKN2C (129520495): cyclin-dependent kinase 4 inhibitor C [K06622]
* CDKN1B (129517176): cyclin-dependent kinase inhibitor 1B [K06624]
* CDKN1A (129512989): cyclin-dependent kinase inhibitor 1 [K06625]
* MDM2 (129511628): E3 ubiquitin-protein ligase Mdm2 isoform X1 [K06643; EC 2.3.2.27]
* MTOR (129513263): serine/threonine-protein kinase mTOR [K07203; EC 2.7.11.1]
* KRAS (129505561): GTPase KRas isoform X1 [K07827]
* NRAS (129501466): GTPase NRas [K07828]
* 129515724: adenylate cyclase 1 [K08041; EC 4.6.1.1]
* 129516202: adenylate cyclase 1 [K08041; EC 4.6.1.1]
* ADCY2 (129498939): adenylate cyclase type 2 [K08042; EC 4.6.1.1]
* ADCY3 (129510932): adenylate cyclase type 3 [K08043; EC 4.6.1.1]
* ADCY4 (129499511): adenylate cyclase type 4 isoform X1 [K08044; EC 4.6.1.1]
* ADCY5 (129503910): adenylate cyclase type 5 [K08045; EC 4.6.1.1]
* ADCY6 (129517234): adenylate cyclase type 6 isoform X1 [K08046; EC 4.6.1.1]
* ADCY7 (129513386): adenylate cyclase type 7 isoform X1 [K08047; EC 4.6.1.1]
* ADCY8 (129502672): adenylate cyclase type 8 [K08048; EC 4.6.1.1]
* ADCY9 (129519450): adenylate cyclase type 9 [K08049; EC 4.6.1.1]
* HBEGF (129514009): proheparin-binding EGF-like growth factor isoform X1 [K08523]
* ESR1 (129500554): estrogen receptor [K08550]
* ESR2 (129496007): estrogen receptor beta [K08551]
* ARAF (129518309): serine/threonine-protein kinase A-Raf [K08845; EC 2.7.11.1]
* E2F2 (129514246): transcription factor E2F2 [K09389]
* NCOA3 (129495688): nuclear receptor coactivator 3 isoform X1 [K11256; EC 2.3.1.48]
* MED1 (129503774): mediator of RNA polymerase II transcription subunit 1 [K15144]
* SHC2 (129522289): SHC-transforming protein 2 [K17447]
* SHC3 (129500459): SHC-transforming protein 3 isoform X1 [K17448]
* SHC4 (129506392): SHC-transforming protein 4 [K17449]
* E2F1 (129496621): transcription factor E2F1 [K17454]
* BIK (129511843): Bcl-2-interacting killer [K18452]
* NOTCH2 (129501384): neurogenic locus notch homolog protein 2 isoform X1 [K20994]
* NOTCH3 (129521495): neurogenic locus notch homolog protein 3 [K20995]
* NOTCH4 (129512969): Notch 4 [K20996]
